Ribosome - Geobacter sp. M21
KEGG pathway gem03010
Organism: Geobacter sp. M21 (Prokaryotes > Bacteria > Thermodesulfobacteriota > Geobacter)
Genes are placed on KEGG's reference pathway by orthology. The organism may not use every step.
Class: Genetic Information Processing > Translation

Genes
  GM21_R0018: 16S ribosomal RNA [K01977]
  GM21_R0058: 16S ribosomal RNA [K01977]
  GM21_R0063: 16S ribosomal RNA [K01977]
  GM21_R0073: 16S ribosomal RNA [K01977]
  GM21_R0021: 23S ribosomal RNA [K01980]
  GM21_R0055: 23S ribosomal RNA [K01980]
  GM21_R0060: 23S ribosomal RNA [K01980]
  GM21_R0070: 23S ribosomal RNA [K01980]
  GM21_R0022: 5S ribosomal RNA [K01985]
  GM21_R0054: 5S ribosomal RNA [K01985]
  GM21_R0059: 5S ribosomal RNA [K01985]
  GM21_R0069: 5S ribosomal RNA [K01985]
  GM21_0995: ribosomal protein S1 [K02945]
  GM21_3269: RNA binding S1 domain protein [K02945]
  GM21_1485: ribosomal protein S2 [K02967]
  GM21_3322: ribosomal protein S3 [K02982]
  GM21_3302: ribosomal protein S4 [K02986]
  GM21_3311: ribosomal protein S5 [K02988]
  GM21_1476: ribosomal protein S6 [K02990]
  GM21_3332: ribosomal protein S7 [K02992]
  GM21_3314: ribosomal protein S8 [K02994]
  GM21_3348: ribosomal protein S9 [K02996]
  GM21_3329: ribosomal protein S10 [K02946]
  GM21_3303: ribosomal protein S11 [K02948]
  GM21_3333: ribosomal protein S12 [K02950]
  GM21_3304: ribosomal protein S13 [K02952]
  GM21_3315: ribosomal protein S14 [K02954]
  GM21_2977: ribosomal protein S15 [K02956]
  GM21_3493: ribosomal protein S16 [K02959]
  GM21_3319: ribosomal protein S17 [K02961]
  GM21_1477: ribosomal protein S18 [K02963]
  GM21_3324: ribosomal protein S19 [K02965]
  GM21_0771: ribosomal protein S20 [K02968]
  GM21_3793: ribosomal protein S21 [K02970]
  GM21_3338: ribosomal protein L1 [K02863]
  GM21_3325: ribosomal protein L2 [K02886]
  GM21_3328: ribosomal protein L3 [K02906]
  GM21_3327: ribosomal protein L4/L1e [K02926]
  GM21_3316: ribosomal protein L5 [K02931]
  GM21_3313: ribosomal protein L6 [K02933]
  GM21_1479: ribosomal protein L9 [K02939]
  GM21_3337: ribosomal protein L10 [K02864]
  GM21_3339: ribosomal protein L11 [K02867]
  GM21_3336: ribosomal protein L7/L12 [K02935]
  GM21_3349: ribosomal protein L13 [K02871]
  GM21_3318: ribosomal protein L14 [K02874]
  GM21_3309: ribosomal protein L15 [K02876]
  GM21_3321: ribosomal protein L16 [K02878]
  GM21_3300: ribosomal protein L17 [K02879]
  GM21_3312: ribosomal protein L18 [K02881]
  GM21_3488: ribosomal protein L19 [K02884]
  GM21_2227: ribosomal protein L20 [K02887]
  GM21_0145: ribosomal protein L21 [K02888]
  GM21_3323: ribosomal protein L22 [K02890]
  GM21_3326: Ribosomal protein L25/L23 [K02892]
  GM21_3317: ribosomal protein L24 [K02895]
  GM21_1473: ribosomal 5S rRNA E-loop binding protein Ctc/L25/TL5 [K02897]
  GM21_0146: ribosomal protein L27 [K02899]
  GM21_1054: ribosomal protein L28 [K02902]
  GM21_3320: ribosomal protein L29 [K02904]
  GM21_3310: ribosomal protein L30 [K02907]
  GM21_3807: ribosomal protein L31 [K02909]
  GM21_1152: ribosomal protein L32 [K02911]
  GM21_3342: ribosomal protein L33 [K02913]
  GM21_4152: ribosomal protein L34 [K02914]
  GM21_2228: ribosomal protein L35 [K02916]
  GM21_3305: ribosomal protein L36 [K02919]
